Organism: Mobiluncus curtisii ATCC 43063. Proteins placed by automatic annotation (unreviewed entries).

Sub-pathway: (S)-tetrahydrodipicolinate from L-aspartate
Step 1 of 4: aspartate kinase (EC 2.7.2.4). Genes: HMPREF0573_10651 (D6ZJS1)
  L-aspartate + ATP = 4-phospho-L-aspartate + ADP [RHEA:23776]
Step 2 of 4: aspartate-semialdehyde dehydrogenase (EC 1.2.1.11). Genes: asd (HMPREF0573_10650, D6ZJS0)
  L-aspartate 4-semialdehyde + phosphate + NADP(+) = 4-phospho-L-aspartate + NADPH + H(+) [RHEA:24284]

Sub-pathway: DL-2,6-diaminopimelate from (S)-tetrahydrodipicolinate
Step 1 of 1: diaminopimelate dehydrogenase (EC 1.4.1.16). Genes: HMPREF0573_10717 (D6ZJY7)
  meso-2,6-diaminopimelate + NADP(+) + H2O = (S)-2-amino-6-oxoheptanedioate + NH4(+) + NADPH + H(+) [RHEA:13561]

Pathway: L-lysine biosynthesis via DAP pathway (amino-acid biosynthesis) in Mobiluncus curtisii ATCC 43063.
